A KEGG organism pathway
Organism: Entomospira culicis (Prokaryotes > Bacteria > Spirochaetota > Entomospira)
Derived from the reference map by orthology, which does not show that the pathway is active here.
Only part of this genome's gene assignments is listed here.

Reactions
(R)-4'-Phosphopantothenoyl-L-cysteine => Pantetheine 4'-phosphate. (R)-4'-Phosphopantothenoyl-L-cysteine <=> Pantetheine 4'-phosphate + CO2 (R03269, EC 4.1.1.36). Catalysed by phosphopantothenoylcysteine decarboxylase: PVA46_01550.
Pantetheine 4'-phosphate <=> Dephospho-CoA. ATP + Pantetheine 4'-phosphate <=> Diphosphate + Dephospho-CoA (R03035, EC 2.7.7.3). Catalysed by pantetheine-phosphate adenylyltransferase: coaD (PVA46_01315).
Dephospho-CoA => CoA. ATP + Dephospho-CoA <=> ADP + CoA (R00130, EC 2.7.1.24). Catalysed by dephospho-CoA kinase: coaE (PVA46_00375).
CoA + Apo-[acyl-carrier protein] => Acyl-carrier protein + Adenosine 3',5'-bisphosphate. CoA + Apo-[acyl-carrier protein] <=> Adenosine 3',5'-bisphosphate + Acyl-carrier protein (R01625, EC 2.7.8.7). Catalysed by holo-[acyl-carrier protein] synthase: PVA46_05085.

Name of this pathway: Pantothenate and CoA biosynthesis - Entomospira culicis
KEGG pathway ecul00770
Class: Metabolism > Metabolism of cofactors and vitamins
